7-cyano-7-deazaguanine biosynthesis in Rubricoccus marinus

Class: Purine metabolism. Proteins placed by automatic annotation (unreviewed entries).

Member: 6-carboxytetrahydropterin synthase (EC 4.1.2.50). Genes: BSZ36_03265 (A0A259TWT7)
  7,8-dihydroneopterin 3'-triphosphate + H2O = 6-carboxy-5,6,7,8-tetrahydropterin + triphosphate + acetaldehyde + 2 H(+) [RHEA:27966]
Member: 7-carboxy-7-deazaguanine synthase (EC 4.3.99.3). Genes: queE (BSZ36_08165, A0A259U495)
  6-carboxy-5,6,7,8-tetrahydropterin + H(+) = 7-carboxy-7-carbaguanine + NH4(+) [RHEA:27974]
Member: 7-cyano-7-deazaguanine synthase (EC 6.3.4.20). Genes: queC (BSZ36_08170, A0A259TZE3)
  7-carboxy-7-carbaguanine + NH4(+) + 2 ATP = 7-cyano-7-carbaguanine + 2 AMP + 2 diphosphate + 2 H(+) [RHEA:27982]
